Glycogen biosynthesis in Breznakiella homolactica

Class: Glycan biosynthesis. Proteins placed by automatic annotation (unreviewed entries).

Member: starch synthase (EC 2.4.1.21). Genes: glgA (JFL75_15580, A0A7T7XKZ8)
  [(1->4)-alpha-D-glucosyl](n) + ADP-alpha-D-glucose = [(1->4)-alpha-D-glucosyl](n+1) + ADP + H(+) [RHEA:18189]
